A KEGG organism pathway
Organism: Streptomyces aquilus (Prokaryotes > Bacteria > Actinomycetota > Streptomyces)
Derived from the reference map by orthology, which does not show that the pathway is active here.

## Reaction sequence 1
1. L-Aspartate => 4-Phospho-L-aspartate. ATP + L-Aspartate <=> ADP + 4-Phospho-L-aspartate (R00480, EC 2.7.2.4). Catalysed by aspartate kinase: EJC51_26695.
2. 4-Phospho-L-aspartate => L-Aspartate 4-semialdehyde. L-Aspartate 4-semialdehyde + Orthophosphate + NADP+ <=> 4-Phospho-L-aspartate + NADPH + H+ (R02291, EC 1.2.1.11). Catalysed by aspartate-semialdehyde dehydrogenase: EJC51_17515, EJC51_26700.
3. L-Aspartate 4-semialdehyde <=> L-Homoserine. L-Homoserine + NAD+ <=> L-Aspartate 4-semialdehyde + NADH + H+ (R01773, EC 1.1.1.3). Catalysed by homoserine dehydrogenase: EJC51_32775. Alternatively: L-Homoserine + NADP+ <=> L-Aspartate 4-semialdehyde + NADPH + H+ (R01775, EC 1.1.1.3). Catalysed by homoserine dehydrogenase: EJC51_32775.
4. L-Homoserine => O-Phospho-L-homoserine. ATP + L-Homoserine <=> ADP + O-Phospho-L-homoserine (R01771, EC 2.7.1.39). Catalysed by homoserine kinase: EJC51_32785.
5. O-Phospho-L-homoserine => L-Threonine. O-Phospho-L-homoserine + H2O <=> L-Threonine + Orthophosphate (R01466, EC 4.2.3.1). Catalysed by threonine synthase: EJC51_22855, EJC51_32780.

## Reaction sequence 2
1. L-Aspartate => 4-Phospho-L-aspartate. Reaction R00480 (EJC51_26695), as in step 1 of reaction sequence 1.
2. 4-Phospho-L-aspartate => L-Aspartate 4-semialdehyde. Reaction R02291 (EJC51_17515, EJC51_26700), as in step 2 of reaction sequence 1.
3. L-Aspartate 4-semialdehyde => L-2,4-Diaminobutanoate. L-Glutamate + L-Aspartate 4-semialdehyde <=> 2-Oxoglutarate + L-2,4-Diaminobutanoate (R06977, EC 2.6.1.76). Catalysed by diaminobutyrate-2-oxoglutarate transaminase: ectB (EJC51_12470), EJC51_25355, EJC51_35100.
4. L-2,4-Diaminobutanoate => N(gamma)-Acetyldiaminobutyrate. L-2,4-Diaminobutanoate + Acetyl-CoA <=> N(gamma)-Acetyldiaminobutyrate + CoA (R06978, EC 2.3.1.178). Catalysed by L-2,4-diaminobutyric acid acetyltransferase: ectA (EJC51_12465).
5. N(gamma)-Acetyldiaminobutyrate => Ectoine. N(gamma)-Acetyldiaminobutyrate <=> H2O + Ectoine (R06979, EC 4.2.1.108). Catalysed by L-ectoine synthase: EJC51_12475, EJC51_24880.

## Reaction sequence 3
1. 3-Phospho-D-glycerate <=> 3-Phosphonooxypyruvate. 3-Phospho-D-glycerate + NAD+ <=> 3-Phosphonooxypyruvate + NADH + H+ (R01513, EC 1.1.1.95). Catalysed by D-3-phosphoglycerate dehydrogenase / 2-oxoglutarate reductase: EJC51_33735.
2. 3-Phosphonooxypyruvate <=> O-Phospho-L-serine. O-Phospho-L-serine + 2-Oxoglutarate <=> 3-Phosphonooxypyruvate + L-Glutamate (R04173, EC 2.6.1.52). Catalysed by phosphoserine aminotransferase: serC (EJC51_22550).
3. O-Phospho-L-serine => L-Serine. O-Phospho-L-serine + H2O <=> L-Serine + Orthophosphate (R00582, EC 3.1.3.3). Catalysed by phosphoserine phosphatase: serB (EJC51_12085), EJC51_24565.

## Reaction sequence 4
1. Choline => Betaine aldehyde. Choline + Acceptor <=> Betaine aldehyde + Reduced acceptor (R01025, EC 1.1.99.1). Catalysed by choline dehydrogenase: betA (EJC51_07220).
2. Betaine aldehyde => Betaine. Betaine aldehyde + NAD+ + H2O <=> Betaine + NADH + 2 H+ (R02565, EC 1.2.1.8). Catalysed by betaine-aldehyde dehydrogenase: EJC51_07205, EJC51_29925, EJC51_34420, EJC51_34480. Alternatively: Betaine aldehyde + NADP+ + H2O <=> Betaine + NADPH + 2 H+ (R02566, EC 1.2.1.8). Catalysed by betaine-aldehyde dehydrogenase: EJC51_07205, EJC51_29925, EJC51_34420, EJC51_34480.

## Reaction sequence 5
1. Glycine + Lipoylprotein <=> [Protein]-S8-aminomethyldihydrolipoyllysine + CO2 (R03425, EC 1.4.4.2). Catalysed by glycine cleavage system P protein (glycine dehydrogenase): gcvP (EJC51_09400).
2. [Protein]-S8-aminomethyldihydrolipoyllysine + Tetrahydrofolate <=> Dihydrolipoylprotein + 5,10-Methylenetetrahydrofolate + Ammonia (R04125, EC 2.1.2.10). Catalysed by glycine cleavage system T protein (aminomethyltransferase): gcvT (EJC51_33500), EJC51_43255.
3. Dihydrolipoylprotein => Lipoylprotein. Dihydrolipoylprotein + NAD+ <=> Lipoylprotein + NADH + H+ (R03815, EC 1.8.1.4). Catalysed by dihydrolipoyl dehydrogenase: lpdA (EJC51_14570), lpdA (EJC51_37085).
4. From the substrate of step 2: Glycine + Tetrahydrofolate => Ammonia + 5,10-Methylenetetrahydrofolate. Glycine + Tetrahydrofolate + NAD+ <=> 5,10-Methylenetetrahydrofolate + Ammonia + CO2 + NADH + H+ (R01221, EC 1.4.1.27). Catalysed by glycine cleavage system P protein (glycine dehydrogenase): gcvP; dihydrolipoyl dehydrogenase: lpdA; glycine cleavage system T protein (aminomethyltransferase): gcvT, EJC51_43255; glycine cleavage system H protein: gcvH (EJC51_33495).

## Reaction sequence 6
1. L-Serine + L-Homocysteine => L-Cystathionine. L-Serine + L-Homocysteine <=> L-Cystathionine + H2O (R01290, EC 4.2.1.22). Catalysed by cystathionine beta-synthase: EJC51_21030, EJC51_46685.
2. L-Cystathionine <=> L-Cysteine. L-Cystathionine + H2O <=> L-Cysteine + Ammonia + 2-Oxobutanoate (R01001, EC 4.4.1.1). Catalysed by cystathionine gamma-lyase: EJC51_24545.

## Reaction sequence 7 (genes listed for only part of it)
1. Betaine => N,N-Dimethylglycine. Reaction R13016. No gene is listed for this step.
2. N,N-Dimethylglycine => Sarcosine. N,N-Dimethylglycine + Tetrahydrofolate + Oxygen <=> Sarcosine + 5,10-Methylenetetrahydrofolate + Hydrogen peroxide (R01564, EC 1.5.3.10). Catalysed by dimethylglycine oxidase: EJC51_07185.
3. Sarcosine => Glycine. Sarcosine + H2O + Oxygen <=> Glycine + Formaldehyde + Hydrogen peroxide (R00610, EC 1.5.3.1). Catalysed by sarcosine oxidase, subunit alpha: EJC51_07170; sarcosine oxidase, subunit beta: EJC51_07175; sarcosine oxidase, subunit gamma: EJC51_07165. Alternatively: Sarcosine + Tetrahydrofolate + Oxygen <=> Glycine + 5,10-Methylenetetrahydrofolate + Hydrogen peroxide (R12967, EC 1.5.3.24). Catalysed by sarcosine oxidase, subunit alpha: EJC51_07170; sarcosine oxidase, subunit beta: EJC51_07175; sarcosine oxidase, subunit gamma: EJC51_07165.
4. Glycine <=> L-Serine. 5,10-Methylenetetrahydrofolate + Glycine + H2O <=> Tetrahydrofolate + L-Serine (R00945, EC 2.1.2.1). Catalysed by glycine hydroxymethyltransferase: EJC51_07150, EJC51_29995, EJC51_32830, EJC51_33490.
5. L-Serine => Pyruvate. L-Serine <=> Pyruvate + Ammonia (R00220, EC 4.3.1.17, 4.3.1.19). Catalysed by L-serine dehydratase: EJC51_07145, EJC51_33485; threonine dehydratase: EJC51_04160, EJC51_05765, EJC51_30690, EJC51_45220.

## Further reactions
- L-2,4-Diaminobutanoate => 1,3-Diaminopropane. L-2,4-Diaminobutanoate <=> 1,3-Diaminopropane + CO2 (R07650, EC 4.1.1.86). Catalysed by L-2,4-diaminobutyrate decarboxylase: EJC51_13570.
- Ectoine => 5-Hydroxyectoine. Ectoine + 2-Oxoglutarate + Oxygen <=> 5-Hydroxyectoine + Succinate + CO2 (R08050, EC 1.14.11.55). Catalysed by ectoine hydroxylase: thpD (EJC51_12480).
- L-Threonine <=> Glycine. L-Threonine <=> Glycine + Acetaldehyde (R00751, EC 4.1.2.48). Catalysed by threonine aldolase: EJC51_07735.
- Glycine => Glyoxylate. Glycine + H2O + Oxygen <=> Glyoxylate + Ammonia + Hydrogen peroxide (R00366, EC 1.4.3.3). Catalysed by D-amino-acid oxidase: EJC51_39370.
- Glycine <=> L-2-Amino-3-oxobutanoic acid. Acetyl-CoA + Glycine <=> CoA + L-2-Amino-3-oxobutanoic acid (R00371, EC 2.3.1.29). Catalysed by glycine C-acetyltransferase: EJC51_39640.
- Aminoacetone => Methylglyoxal. Aminoacetone + H2O + Oxygen <=> Methylglyoxal + Ammonia + Hydrogen peroxide (R02529, EC 1.4.3.21, 1.4.3.4). Catalysed by monoamine oxidase: EJC51_22250, EJC51_43785; primary-amine oxidase: EJC51_36525.
- Glycine => Guanidinoacetate. L-Arginine + Glycine <=> L-Ornithine + Guanidinoacetate (R00565, EC 2.1.4.1). Catalysed by glycine amidinotransferase: EJC51_29480.
- Glycine <=> L-Allothreonine. L-Allothreonine <=> Glycine + Acetaldehyde (R06171, EC 4.1.2.48). Catalysed by threonine aldolase: EJC51_07735.
- L-Allothreonine => L-2-Amino-3-oxobutanoic acid. L-Allothreonine + NADP+ <=> L-2-Amino-3-oxobutanoic acid + NADPH + H+ (R10851, EC 1.1.1.381). Catalysed by 3-hydroxy acid dehydrogenase / malonic semialdehyde reductase: EJC51_29475.
- L-Threonine => 2-Oxobutanoate. L-Threonine <=> 2-Oxobutanoate + Ammonia (R00996, EC 4.3.1.19). Catalysed by threonine dehydratase: EJC51_04160, EJC51_05765, EJC51_30690, EJC51_45220.
- L-Threonine => L-2-Amino-3-oxobutanoic acid. L-Threonine + NAD+ <=> L-2-Amino-3-oxobutanoic acid + NADH + H+ (R01465, EC 1.1.1.103). Catalysed by threonine 3-dehydrogenase: EJC51_39635.
- L-Serine => L-Cysteine. L-Serine + Hydrogen sulfide <=> L-Cysteine + H2O (R00891, EC 4.2.1.22). Catalysed by cystathionine beta-synthase: EJC51_21030, EJC51_46685.
- L-Serine => Phosphatidylserine. CDP-diacylglycerol + L-Serine <=> CMP + Phosphatidylserine (R01800, EC 2.7.8.8). Catalysed by CDP-diacylglycerol---serine O-phosphatidyltransferase: pssA (EJC51_37815).
- L-Serine => L-Tryptophan. L-Serine + Indoleglycerol phosphate <=> L-Tryptophan + D-Glyceraldehyde 3-phosphate + H2O (R02722, EC 4.2.1.20). Catalysed by tryptophan synthase alpha chain: EJC51_13790; tryptophan synthase beta chain: trpB (EJC51_13795).
- D-Glycerate => 2-Phospho-D-glycerate. D-Glycerate + ATP <=> 2-Phospho-D-glycerate + ADP (R08572, EC 2.7.1.165). Catalysed by glycerate 2-kinase: EJC51_37780.
- 2-Phospho-D-glycerate <=> 3-Phospho-D-glycerate (R01518, EC 5.4.2.11). Catalysed by 2,3-bisphosphoglycerate-dependent phosphoglycerate mutase: EJC51_23190.

Name of this pathway: Glycine, serine and threonine metabolism - Streptomyces aquilus
KEGG pathway saqu00260
Class: Metabolism > Amino acid metabolism

Serine is derived from 3-phospho-D-glycerate, an intermediate of glycolysis, and glycine is derived from serine. Threonine is an essential amino acid, which animals cannot synthesize. In bacteria and plants, threonine is derived from aspartate.

## Modules complete in this genome
- Serine biosynthesis, glycerate-3P => serine (M00020)
- Ectoine biosynthesis, aspartate => ectoine (M00033)
- Cysteine biosynthesis, homocysteine + serine => cysteine (M00338)
- Threonine biosynthesis, aspartate => homoserine => threonine (M00018)
- Betaine biosynthesis, choline => betaine (M00555)
- Glycine cleavage system (M00621)
